Photobacterium_phosphoreum_A12_bc58_testmultiplegenomes (TheMEMOLab/SalmonMicrobialGenomeAtlas_SMGA): CoA synthesis
Organism: Photobacterium phosphoreum
11 reactions and 9 genes.

1. acyl-carrier protein synthase (ACPS1), EC 2.7.8.7
   apoprotein + CoA => acyl carrier protein + H+ + adenosine 3,5-bismonophosphate(4-)  (cytosol)
   Genes: Photobacterium_phosphoreum_A12_bc58__testmultiplegenomes.RAST.CDS.60

2. 3-methyl-2-oxobutanoate hydroxymethyltransferase (MOHMT), EC 2.1.2.11
   3-methyl-2-oxobutanoate + H2O + 5,10-Methylenetetrahydrofolate => 2-Dehydropantoate + 5,6,7,8-Tetrahydrofolate  (cytosol)
   Genes: Photobacterium_phosphoreum_A12_bc58__testmultiplegenomes.RAST.CDS.147

3. 2 dehydropantoate 2 reductase (DPRr)
   2-Dehydropantoate + H+ + NADPH <=> NADP+ + (R)-Pantoate  (cytosol)
   Genes: Photobacterium_phosphoreum_A12_bc58__testmultiplegenomes.RAST.CDS.1383

4. pantothenate synthase (PANTS), EC 6.3.2.1
   beta-alanine + ATP + (R)-Pantoate => AMP + H+ + (R)-Pantothenate + Diphosphate  (cytosol)
   Genes: Photobacterium_phosphoreum_A12_bc58__testmultiplegenomes.RAST.CDS.148

5. Pantothenate Kinase (PNTK), EC 2.7.1.33
   ATP + (R)-Pantothenate => D-4-Phosphopantothenate + ADP + H+  (cytosol)
   Genes: Photobacterium_phosphoreum_A12_bc58__testmultiplegenomes.RAST.CDS.808

6. Phosphopantothenate-Cysteine Ligase (PPNCL3), EC 6.3.2, 6.3.2.5
   D-4-Phosphopantothenate + ATP + L-cysteine => N-((R)-4-Phosphopantothenoyl)-L-cysteine + AMP + H+ + Diphosphate  (cytosol)
   Genes: Photobacterium_phosphoreum_A12_bc58__testmultiplegenomes.RAST.CDS.454 or Photobacterium_phosphoreum_A12_bc58__testmultiplegenomes.RAST.CDS.453

7. Phosphopantothenoylcysteine Decarboxylase (PPCDC), EC 4.1.1.36
   N-((R)-4-Phosphopantothenoyl)-L-cysteine + H+ => CO2 + Pantetheine 4-phosphate  (cytosol)
   Genes: Photobacterium_phosphoreum_A12_bc58__testmultiplegenomes.RAST.CDS.454 or Photobacterium_phosphoreum_A12_bc58__testmultiplegenomes.RAST.CDS.453

8. Phosphopantetheine Adenylyltransferase (Ec 2.7.7.3) (PTPAT)
   ATP + H+ + Pantetheine 4-phosphate => Dephospho-CoA + Diphosphate  (cytosol)
   Genes: Photobacterium_phosphoreum_A12_bc58__testmultiplegenomes.RAST.CDS.446

9. Dephospho Coenzyme A Kinase (DPCOAK), EC 2.7.1.24
   ATP + Dephospho-CoA => ADP + CoA + H+  (cytosol)
   Genes: Photobacterium_phosphoreum_A12_bc58__testmultiplegenomes.RAST.CDS.183

10. ATP:Pantothenate 4-Phosphotransferase (r0578)
   ATP + pantetheine <=> ADP + H+ + Pantetheine 4-phosphate  (cytosol)
   Genes: Photobacterium_phosphoreum_A12_bc58__testmultiplegenomes.RAST.CDS.808

11. (R)-4-Phosphopantothenate:L-Cysteine Ligase Ec:6.3.2.5 (r0671)
   D-4-Phosphopantothenate + CTP + L-cysteine => N-((R)-4-Phosphopantothenoyl)-L-cysteine + CMP + H+ + Diphosphate  (cytosol)
   Genes: Photobacterium_phosphoreum_A12_bc58__testmultiplegenomes.RAST.CDS.453 or Photobacterium_phosphoreum_A12_bc58__testmultiplegenomes.RAST.CDS.454

Genes: Photobacterium_phosphoreum_A12_bc58__testmultiplegenomes.RAST.CDS.60, Photobacterium_phosphoreum_A12_bc58__testmultiplegenomes.RAST.CDS.183, Photobacterium_phosphoreum_A12_bc58__testmultiplegenomes.RAST.CDS.1383, Photobacterium_phosphoreum_A12_bc58__testmultiplegenomes.RAST.CDS.147, Photobacterium_phosphoreum_A12_bc58__testmultiplegenomes.RAST.CDS.148, Photobacterium_phosphoreum_A12_bc58__testmultiplegenomes.RAST.CDS.808, Photobacterium_phosphoreum_A12_bc58__testmultiplegenomes.RAST.CDS.454, Photobacterium_phosphoreum_A12_bc58__testmultiplegenomes.RAST.CDS.453, Photobacterium_phosphoreum_A12_bc58__testmultiplegenomes.RAST.CDS.446